A KEGG organism pathway
Organism: Sandaracinobacteroides saxicola (Prokaryotes > Bacteria > Alphaproteobacteria > Sandaracinobacteroides)
The steps and any description are KEGG's general ones. This genome's genes are matched to them by orthology.

## Reactions
  Homogentisate => 4-Maleylacetoacetate. Homogentisate + Oxygen <=> 4-Maleylacetoacetate (R02519, EC 1.13.11.5). Catalysed by homogentisate 1,2-dioxygenase: H3309_10240.
  4-Maleylacetoacetate <=> 4-Fumarylacetoacetate (R03181, EC 5.2.1.2). Catalysed by maleylacetoacetate isomerase: maiA (H3309_07180).
  4-Fumarylacetoacetate => Fumarate + Acetoacetate. Acetoacetate + Fumarate <=> 4-Fumarylacetoacetate + H2O (R01364, EC 3.7.1.2). Catalysed by fumarylacetoacetase: fahA (H3309_10245).
  Acrylamide => Acrylic acid. Acrylic acid + Ammonia <=> Acrylamide + H2O (R05551, EC 3.5.1.4). Catalysed by amidase: H3309_04370, H3309_11585.
  2-Phenylacetamide => Phenylacetic acid. 2-Phenylacetamide + H2O <=> Phenylacetic acid + Ammonia (R02540, EC 3.5.1.4). Catalysed by amidase: H3309_04370, H3309_11585.
  Phenylacetonitrile => Phenylacetic acid. Phenylacetonitrile + 2 H2O <=> Phenylacetic acid + Ammonia (R07855, EC 3.5.5.1). Catalysed by nitrilase: H3309_08425.

Name of this pathway: Styrene degradation - Sandaracinobacteroides saxicola
KEGG pathway sand00643
Class: Metabolism > Xenobiotics biodegradation and metabolism
